Fatty acid biosynthesis in Acholeplasma hippikon

Class: Lipid metabolism. Proteins placed by automatic annotation (unreviewed entries).

Member: beta-ketoacyl-[acyl-carrier-protein] synthase III (EC 2.3.1.180). Genes: fabH_1 (NCTC10172_00167, A0A449BI91)
  malonyl-[ACP] + acetyl-CoA + H(+) = 3-oxobutanoyl-[ACP] + CO2 + CoA [RHEA:12080]
Member: 3-oxoacyl-[acyl-carrier-protein] reductase (EC 1.1.1.100). Genes: fabG_1 (NCTC10172_00170, A0A449BIC2)
  a (3R)-hydroxyacyl-[ACP] + NADP(+) = a 3-oxoacyl-[ACP] + NADPH + H(+) [RHEA:17397]
Member: beta-ketoacyl-[acyl-carrier-protein] synthase I (EC 2.3.1.41); beta-ketoacyl-[acyl-carrier-protein] synthase II (EC 2.3.1.179). Genes: fabF (NCTC10172_00171, A0A449BI80)
  a fatty acyl-[ACP] + malonyl-[ACP] + H(+) = a 3-oxoacyl-[ACP] + holo-[ACP] + CO2 [RHEA:22836]
  (9Z)-hexadecenoyl-[ACP] + malonyl-[ACP] + H(+) = 3-oxo-(11Z)-octadecenoyl-[ACP] + holo-[ACP] + CO2 [RHEA:55040]
Other members. Genes: accB (NCTC10172_00163, A0A449BI77), acpP_1 (NCTC10172_00162, A0A449BI81), acpP_2 (NCTC10172_00875, A0A449BK76)
